# Pyrimidine metabolism - Paenibacillus barcinonensis
KEGG pathway pbac00240
Organism: Paenibacillus barcinonensis (Prokaryotes > Bacteria > Bacilli > Paenibacillus)
Derived from the reference map by orthology, which does not show that the pathway is active here.
Class: Metabolism > Nucleotide metabolism

## Pyrimidine degradation, uracil => beta-alanine, thymine => 3-aminoisobutanoate (module M00046, complete in this genome)
Step 1: Uracil <=> 5,6-Dihydrouracil. 5,6-Dihydrouracil + NAD+ <=> Uracil + NADH + H+ (R00977, EC 1.3.1.1). Catalysed by dihydropyrimidine dehydrogenase (NAD+) subunit PreT: HUB98_14600; dihydropyrimidine dehydrogenase (NAD+) subunit PreA: preA (HUB98_14595).
Step 2: 5,6-Dihydrouracil <=> 3-Ureidopropionate. 5,6-Dihydrouracil + H2O <=> 3-Ureidopropionate (R02269, EC 3.5.2.2). Catalysed by dihydropyrimidinase: hydA (HUB98_14590).
Step 3: 3-Ureidopropionate => beta-Alanine. 3-Ureidopropionate + H2O <=> beta-Alanine + CO2 + Ammonia (R00905, EC 3.5.1.6). Catalysed by beta-ureidopropionase: HUB98_14605.
Step 4: New starting compound: Thymine <=> (R)-5,6-Dihydrothymine. (R)-5,6-Dihydrothymine + NAD+ <=> Thymine + NADH + H+ (R11026, EC 1.3.1.1). Catalysed by dihydropyrimidine dehydrogenase (NAD+) subunit PreT: HUB98_14600; dihydropyrimidine dehydrogenase (NAD+) subunit PreA: preA.
Step 5: (R)-5,6-Dihydrothymine <=> (R)-3-Ureidoisobutyrate. (R)-5,6-Dihydrothymine + H2O <=> (R)-3-Ureidoisobutyrate (R03055, EC 3.5.2.2). Catalysed by dihydropyrimidinase: hydA.
Step 6: (R)-3-Ureidoisobutyrate => (R)-3-Amino-2-methylpropanoate. (R)-3-Ureidoisobutyrate + H2O <=> (R)-3-Amino-2-methylpropanoate + CO2 + Ammonia (R04666, EC 3.5.1.6). Catalysed by beta-ureidopropionase: HUB98_14605.

## Pyrimidine deoxyribonucleotide biosynthesis, UDP => dTTP (module M00938, complete in this genome)
Step 1: UDP => dUDP. dUDP + Thioredoxin disulfide + H2O <=> Thioredoxin + UDP (R02018, EC 1.17.4.1). Catalysed by ribonucleoside-diphosphate reductase alpha chain: HUB98_20015, HUB98_27340, HUB98_05550; ribonucleoside-diphosphate reductase beta chain: HUB98_20010, HUB98_05545.
Step 2: dUDP <=> dUTP. ATP + dUDP <=> ADP + dUTP (R02331, EC 2.7.4.6). Catalysed by nucleoside-diphosphate kinase: ndk (HUB98_04980).
Step 3: dUTP => dUMP. dUTP + H2O <=> dUMP + Diphosphate (R02100, EC 3.6.1.23). Catalysed by dUTP diphosphatase: dut (HUB98_28245).
Step 4: dUMP => dTMP. dUMP + 5,10-Methylenetetrahydrofolate <=> Dihydrofolate + dTMP (R02101, EC 2.1.1.45). Catalysed by thymidylate synthase: thyA (HUB98_03400), thyA (HUB98_05530).
Step 5: dTMP => dTDP. ATP + dTMP <=> ADP + dTDP (R02094, EC 2.7.4.9). Catalysed by dTMP kinase: HUB98_17170.
Step 6: dTDP <=> dTTP. ATP + dTDP <=> ADP + dTTP (R02093, EC 2.7.4.6). Catalysed by nucleoside-diphosphate kinase: ndk.

## Pyrimidine ribonucleotide biosynthesis, UMP => UDP/UTP,CDP/CTP (module M00052, complete in this genome)
Step 1: UMP <=> UDP. ATP + UMP <=> ADP + UDP (R00158, EC 2.7.4.22). Catalysed by uridylate kinase: HUB98_28140.
Step 2: UDP <=> UTP. ATP + UDP <=> ADP + UTP (R00156, EC 2.7.4.6). Catalysed by nucleoside-diphosphate kinase: ndk.
Step 3: UTP => CTP. ATP + UTP + Ammonia <=> ADP + Orthophosphate + CTP (R00571, EC 6.3.4.2). Catalysed by CTP synthase: HUB98_17670. Alternatively: ATP + UTP + L-Glutamine + H2O <=> ADP + Orthophosphate + CTP + L-Glutamate (R00573, EC 6.3.4.2). Catalysed by CTP synthase: HUB98_17670.
Step 4: CTP <=> CDP. ATP + CDP <=> ADP + CTP (R00570, EC 2.7.4.6). Catalysed by nucleoside-diphosphate kinase: ndk.

## Deoxyribonucleotide biosynthesis, ADP/GDP/CDP/UDP => dATP/dGTP/dCTP/dUTP (module M00053, complete in this genome)
Step 1: ADP => dADP. dADP + Thioredoxin disulfide + H2O <=> Thioredoxin + ADP (R02017, EC 1.17.4.1). Catalysed by ribonucleoside-diphosphate reductase alpha chain: HUB98_20015, HUB98_27340, HUB98_05550; ribonucleoside-diphosphate reductase beta chain: HUB98_20010, HUB98_05545.
Step 2: dADP => dATP. ATP + dADP <=> ADP + dATP (R01137, EC 2.7.4.6). Catalysed by nucleoside-diphosphate kinase: ndk.
Step 3: New starting compound: GDP => dGDP. dGDP + Thioredoxin disulfide + H2O <=> GDP + Thioredoxin (R02019, EC 1.17.4.1). Catalysed by ribonucleoside-diphosphate reductase alpha chain: HUB98_20015, HUB98_27340, HUB98_05550; ribonucleoside-diphosphate reductase beta chain: HUB98_20010, HUB98_05545.
Step 4: dGDP => dGTP. ATP + dGDP <=> ADP + dGTP (R01857, EC 2.7.4.6). Catalysed by nucleoside-diphosphate kinase: ndk.
Step 5: New starting compound: CDP => dCDP. dCDP + Thioredoxin disulfide + H2O <=> Thioredoxin + CDP (R02024, EC 1.17.4.1). Catalysed by ribonucleoside-diphosphate reductase alpha chain: HUB98_20015, HUB98_27340, HUB98_05550; ribonucleoside-diphosphate reductase beta chain: HUB98_20010, HUB98_05545.
Step 6: dCDP <=> dCTP. ATP + dCDP <=> ADP + dCTP (R02326, EC 2.7.4.6). Catalysed by nucleoside-diphosphate kinase: ndk.
Step 7: New starting compound: UDP => dUDP. Reaction R02018 (HUB98_20015, HUB98_27340, HUB98_05550, HUB98_20010, HUB98_05545), as in step 1 of module M00938.
Step 8: dUDP <=> dUTP. Reaction R02331 (ndk), as in step 2 of module M00938.

## De novo pyrimidine biosynthesis, glutamine (+ PRPP) => UMP (module M00051, partly present)
Step 1: L-Glutamine => Carbamoyl phosphate. 2 ATP + L-Glutamine + HCO3- + H2O <=> 2 ADP + Orthophosphate + L-Glutamate + Carbamoyl phosphate (R00575, EC 6.3.5.5). Catalysed by carbamoyl-phosphate synthase large subunit: carB (HUB98_07995); carbamoyl-phosphate synthase small subunit: carA (HUB98_08000).
Step 2: Carbamoyl phosphate => N-Carbamoyl-L-aspartate. Carbamoyl phosphate + L-Aspartate <=> Orthophosphate + N-Carbamoyl-L-aspartate (R01397, EC 2.1.3.2). Catalysed by aspartate carbamoyltransferase catalytic subunit: HUB98_08010.
Step 3: N-Carbamoyl-L-aspartate <=> (S)-Dihydroorotate. (S)-Dihydroorotate + H2O <=> N-Carbamoyl-L-aspartate (R01993, EC 3.5.2.3). Catalysed by dihydroorotase: HUB98_08005.
Step 4: (S)-Dihydroorotate <=> Orotate. (S)-Dihydroorotate + Quinone <=> Orotate + Hydroquinone (R01868, EC 1.3.5.2). Catalysed by dihydroorotate dehydrogenase: HUB98_27180.
Step 5: Orotate + 5-Phospho-alpha-D-ribose 1-diphosphate <=> Orotidine 5'-phosphate. Orotidine 5'-phosphate + Diphosphate <=> Orotate + 5-Phospho-alpha-D-ribose 1-diphosphate (R01870, EC 2.4.2.10). Catalysed by orotate phosphoribosyltransferase: HUB98_07985.
Step 6: Orotidine 5'-phosphate => UMP. Orotidine 5'-phosphate <=> UMP + CO2 (R00965, EC 4.1.1.23). Catalysed by orotidine-5'-phosphate decarboxylase: pyrF (HUB98_07990).

## Further reactions
* Uracil => UMP. UMP + Diphosphate <=> Uracil + 5-Phospho-alpha-D-ribose 1-diphosphate (R00966, EC 2.4.2.9). Catalysed by uracil phosphoribosyltransferase: upp (HUB98_14420); pyrimidine operon attenuation protein / uracil phosphoribosyltransferase: pyrR (HUB98_08015).
* UMP => Uridine. UMP + H2O <=> Uridine + Orthophosphate (R00963, EC 3.1.3.5, 3.1.3.-). Catalysed by 5'-nucleotidase: HUB98_25790, HUB98_16675; pyrimidine 5'-nucleotidase: HUB98_23655; 5'-nucleotidase / UDP-sugar diphosphatase: HUB98_22870.
* Uridine => UMP. ATP + Uridine <=> ADP + UMP (R00964, EC 2.7.1.48). Catalysed by uridine kinase: udk (HUB98_18450).
* Uridine => UMP. UTP + Uridine <=> UDP + UMP (R00967). Catalysed by uridine kinase: udk.
* Uridine => UMP. GTP + Uridine <=> GDP + UMP (R00968, EC 2.7.1.48). Catalysed by uridine kinase: udk.
* Uridine => UMP. ITP + Uridine <=> IDP + UMP (R00970). Catalysed by uridine kinase: udk.
* Uridine <=> Uracil. Uridine + Orthophosphate <=> Uracil + alpha-D-Ribose 1-phosphate (R01876, EC 2.4.2.2, 2.4.2.3). Catalysed by pyrimidine-nucleoside phosphorylase: HUB98_02845; uridine phosphorylase: HUB98_19560; purine/pyrimidine-nucleoside phosphorylase: HUB98_23775.
* Uridine => UMP. dGTP + Uridine <=> dGDP + UMP (R01880). Catalysed by uridine kinase: udk.
* Uridine => UMP. dTTP + Uridine <=> dTDP + UMP (R02097). Catalysed by uridine kinase: udk.
* Uridine => UMP. dCTP + Uridine <=> dCDP + UMP (R02327). Catalysed by uridine kinase: udk.
* Uridine => UMP. dUTP + Uridine <=> dUDP + UMP (R02332). Catalysed by uridine kinase: udk.
* dUMP => dUDP. ATP + dUMP <=> ADP + dUDP (R02098, EC 2.7.4.9). Catalysed by dTMP kinase: HUB98_17170.
* dUMP => Deoxyuridine. dUMP + H2O <=> Deoxyuridine + Orthophosphate (R02102, EC 3.1.3.5, 3.1.3.-). Catalysed by 5'-nucleotidase: HUB98_25790, HUB98_16675; pyrimidine 5'-nucleotidase: HUB98_23655; 5'-nucleotidase / UDP-sugar diphosphatase: HUB98_22870.
* Deoxyuridine => dUMP. ATP + Deoxyuridine <=> ADP + dUMP (R02099, EC 2.7.1.21). Catalysed by thymidine kinase: HUB98_06735.
* Deoxyuridine <=> Uracil. Deoxyuridine + Orthophosphate <=> Uracil + 2-Deoxy-D-ribose 1-phosphate (R02484, EC 2.4.2.2, 2.4.2.3). Catalysed by pyrimidine-nucleoside phosphorylase: HUB98_02845; uridine phosphorylase: HUB98_19560.
* dTMP => Thymidine. dTMP + H2O <=> Thymidine + Orthophosphate (R01569, EC 3.1.3.5, 3.1.3.-). Catalysed by 5'-nucleotidase: HUB98_25790, HUB98_16675; pyrimidine 5'-nucleotidase: HUB98_23655; 5'-nucleotidase / UDP-sugar diphosphatase: HUB98_22870.
* Thymidine => dTMP. ATP + Thymidine <=> ADP + dTMP (R01567, EC 2.7.1.21). Catalysed by thymidine kinase: HUB98_06735.
* Thymidine <=> Thymine + 2-Deoxy-D-ribose 1-phosphate. Thymidine + Orthophosphate <=> Thymine + 2-Deoxy-D-ribose 1-phosphate (R01570, EC 2.4.2.2). Catalysed by pyrimidine-nucleoside phosphorylase: HUB98_02845; purine/pyrimidine-nucleoside phosphorylase: HUB98_23775.
* dTTP => dTMP. dTTP + H2O <=> dTMP + Diphosphate (R11323, EC 3.6.1.-). Catalysed by nucleoside triphosphate pyrophosphatase: maf (HUB98_10915).
* UTP => UMP. UTP + H2O <=> UMP + Diphosphate (R00662, EC 3.6.1.-). Catalysed by nucleoside triphosphate pyrophosphatase: maf.
* UTP => dUTP. UTP + Formate <=> dUTP + CO2 + H2O (R11635, EC 1.1.98.6). Catalysed by ribonucleoside-triphosphate reductase (formate): HUB98_14985.
* CTP => CMP. CTP + H2O <=> CMP + Diphosphate (R00515, EC 3.6.1.-). Catalysed by nucleoside triphosphate pyrophosphatase: maf.
* Cytosine <=> Cytidine. Cytidine + Orthophosphate <=> Cytosine + alpha-D-Ribose 1-phosphate (R02296, EC 2.4.2.2). Catalysed by pyrimidine-nucleoside phosphorylase: HUB98_02845; purine/pyrimidine-nucleoside phosphorylase: HUB98_23775.
* Cytidine => CMP. ATP + Cytidine <=> ADP + CMP (R00513, EC 2.7.1.48). Catalysed by uridine kinase: udk.
* CMP => Cytidine. CMP + H2O <=> Cytidine + Orthophosphate (R00511, EC 3.1.3.5, 3.1.3.-). Catalysed by 5'-nucleotidase: HUB98_25790, HUB98_16675; pyrimidine 5'-nucleotidase: HUB98_23655; 5'-nucleotidase / UDP-sugar diphosphatase: HUB98_22870.
* Cytidine => CMP. UTP + Cytidine <=> UDP + CMP (R00516). Catalysed by uridine kinase: udk.
* CMP <=> CDP. ATP + CMP <=> ADP + CDP (R00512, EC 2.7.4.25). Catalysed by CMP/dCMP kinase: HUB98_05100.
* dCMP => dUMP. dCMP + H2O <=> dUMP + Ammonia (R01663, EC 3.5.4.12). Catalysed by dCMP deaminase: HUB98_08660.
* dCMP => Deoxycytidine. dCMP + H2O <=> Deoxycytidine + Orthophosphate (R01664, EC 3.1.3.5, 3.1.3.-). Catalysed by 5'-nucleotidase: HUB98_25790, HUB98_16675; pyrimidine 5'-nucleotidase: HUB98_23655; 5'-nucleotidase / UDP-sugar diphosphatase: HUB98_22870.
* Deoxycytidine => dCMP. ATP + Deoxycytidine <=> ADP + dCMP (R01666, EC 2.7.1.74). Catalysed by deoxyadenosine/deoxycytidine kinase: HUB98_21530.
* dCMP <=> dCDP. ATP + dCMP <=> ADP + dCDP (R01665, EC 2.7.4.25). Catalysed by CMP/dCMP kinase: HUB98_05100.
* 2'-Deoxy-5-hydroxymethylcytidine-5'-diphosphate => 2'-Deoxy-5-hydroxymethylcytidine-5'-triphosphate. 2'-Deoxy-5-hydroxymethylcytidine-5'-diphosphate + ATP <=> 2'-Deoxy-5-hydroxymethylcytidine-5'-triphosphate + ADP (R00139, EC 2.7.4.6). Catalysed by nucleoside-diphosphate kinase: ndk.
* Deoxycytidine => Deoxyuridine. Deoxycytidine + H2O <=> Deoxyuridine + Ammonia (R02485, EC 3.5.4.5). Catalysed by cytidine deaminase: HUB98_26935, HUB98_08425.
* dCTP => dUTP. dCTP + H2O <=> dUTP + Ammonia (R02325, EC 3.5.4.13). Catalysed by dCTP deaminase: HUB98_19380, dcd (HUB98_19385).
* Cytidine => CMP. GTP + Cytidine <=> GDP + CMP (R00517, EC 2.7.1.48). Catalysed by uridine kinase: udk.
* Cytidine => CMP. dATP + Cytidine <=> dADP + CMP (R01548). Catalysed by uridine kinase: udk.
* Cytidine => Uridine. Cytidine + H2O <=> Uridine + Ammonia (R01878, EC 3.5.4.5). Catalysed by cytidine deaminase: HUB98_26935, HUB98_08425.
* Cytidine => CMP. dGTP + Cytidine <=> dGDP + CMP (R02091). Catalysed by uridine kinase: udk.
* Cytidine => CMP. dCTP + Cytidine <=> dCDP + CMP (R02371). Catalysed by uridine kinase: udk.
* Cytidine => CMP. dUTP + Cytidine <=> dUDP + CMP (R02372). Catalysed by uridine kinase: udk.
* CTP => dCTP. CTP + Formate <=> dCTP + CO2 + H2O (R11636, EC 1.1.98.6). Catalysed by ribonucleoside-triphosphate reductase (formate): HUB98_14985.
* 2',3'-Cyclic UMP => 3'-UMP. 2',3'-Cyclic UMP + H2O <=> 3'-UMP (R03538, EC 3.1.4.16). Catalysed by 2',3'-cyclic-nucleotide 2'-phosphodiesterase / 3'-nucleotidase: HUB98_19725, HUB98_22025, HUB98_16300; 2',3'-cyclic-nucleotide 2'-phosphodiesterase: HUB98_28360.
* 3'-UMP => Uridine. 3'-UMP + H2O <=> Uridine + Orthophosphate (R01877, EC 3.1.3.6). Catalysed by 2',3'-cyclic-nucleotide 2'-phosphodiesterase / 3'-nucleotidase: HUB98_19725, HUB98_22025, HUB98_16300.
* 2',3'-Cyclic CMP => 3'-CMP. 2',3'-Cyclic CMP + H2O <=> 3'-CMP (R03929, EC 3.1.4.16). Catalysed by 2',3'-cyclic-nucleotide 2'-phosphodiesterase / 3'-nucleotidase: HUB98_19725, HUB98_22025, HUB98_16300; 2',3'-cyclic-nucleotide 2'-phosphodiesterase: HUB98_28360.
* 3'-CMP => Cytidine. 3'-CMP + H2O <=> Cytidine + Orthophosphate (R02370, EC 3.1.3.6). Catalysed by 2',3'-cyclic-nucleotide 2'-phosphodiesterase / 3'-nucleotidase: HUB98_19725, HUB98_22025, HUB98_16300.

## Compounds on the reference map, across all species
UDP; DNA; RNA; CMP; CTP; L-Glutamine; UTP; Urea; beta-Alanine; UMP; Uracil; CDP; 5-Phospho-alpha-D-ribose 1-diphosphate; Carbamoyl phosphate; Thymine; Thymidine; 3-Oxopropanoate; dCMP; Orotate; Uridine; (S)-Dihydroorotate; dTDP; dTMP; dUMP; Cytosine; Malonate; 5,6-Dihydrouracil; N-Carbamoyl-L-aspartate; dCTP; dTTP; dUTP; Cytidine; Deoxyuridine; 2-Deoxy-D-ribose 1-phosphate; dCDP; Barbiturate; Deoxycytidine; 3',5'-Cyclic CMP; 3-Hydroxypropanoate; Orotidine 5'-phosphate; Pseudouridine 5'-phosphate; (R)-3-Amino-2-methylpropanoate; dUDP; 3'-UMP; Carbamate; Pseudouridine; Methylmalonate; 2',3'-Cyclic CMP; 2',3'-Cyclic UMP; 5-Methylcytosine; 3-Ureidopropionate; 5-Hydroxymethyldeoxycytidylate; 5-Methylbarbiturate; 3'-CMP; P1,P4-Bis(5'-uridyl) tetraphosphate; 2'-Deoxy-5-hydroxymethylcytidine-5'-diphosphate; 2'-Deoxy-5-hydroxymethylcytidine-5'-triphosphate; 3-Oxo-3-ureidopropanoate; (Z)-3-Ureidoacrylate peracid; (Z)-3-Peroxyaminoacrylate; Aminoacrylate; Ureidoacrylate; 3-Oxo-3-ureidoisobutyrate; (R)-5,6-Dihydrothymine; (R)-3-Ureidoisobutyrate; 3',5'-Cyclic UMP

## Modules complete in this genome
* Pyrimidine degradation, uracil => beta-alanine, thymine => 3-aminoisobutanoate (M00046)
* Pyrimidine ribonucleotide biosynthesis, UMP => UDP/UTP,CDP/CTP (M00052)
* Deoxyribonucleotide biosynthesis, ADP/GDP/CDP/UDP => dATP/dGTP/dCTP/dUTP (M00053)
* Pyrimidine deoxyribonucleotide biosynthesis, UDP => dTTP (M00938)

## Related pathways
* Pentose phosphate pathway; Arginine biosynthesis; Alanine, aspartate and glutamate metabolism; Valine, leucine and isoleucine degradation; beta-Alanine metabolism
